Ubiquinone biosynthesis in Candidatus Roizmanbacteria bacterium

Genome GCA_016700135.1 (Other_Bacteria); 2 of 9 orthologous groups present.

- UbiA, 4-hydroxybenzoate polyprenyltransferase (COG0382; EC 2.5.1.39): IPM65_02775 (QQS44497.1, 330 aa), IPM65_04555 (QQS43399.1, 272 aa)
  an all-trans-polyprenyl diphosphate + 4-hydroxybenzoate = a 4-hydroxy-3-(all-trans-polyprenyl)benzoate + diphosphate
- UbiG, 2-polyprenyl-6-hydroxyphenol methylase (COG2227; EC 2.1.1.222): IPM65_00855 (QQS44139.1, 442 aa), IPM65_04880 (QQS43458.1, 314 aa), IPM65_04940 (QQS43470.1, 293 aa), IPM65_05040 (QQS43489.1, 417 aa)
  a 3-(all-trans-polyprenyl)benzene-1,2-diol + S-adenosyl-L-methionine = a 2-methoxy-6-(all-trans-polyprenyl)phenol + S-adenosyl-L-homocysteine + H(+)
Not found in this genome: UbiC (COG3161), UbiD (COG0043), UbiX (COG0163), UbiH (COG0654), AarF (COG0661), COQ7 (COG2941), COQ4 (COG5031)
